# Thiamine metabolism - Phytobacter ursingii
KEGG pathway kin00730
Organism: Phytobacter ursingii (Prokaryotes > Bacteria > Enterobacteria > Phytobacter)
Genes are placed on KEGG's reference pathway by orthology. The organism may not use every step.
Class: Metabolism > Metabolism of cofactors and vitamins

Thiamine biosynthesis, prokaryotes, AIR (+ DXP/tyrosine) => TMP/TPP (module M00127, complete in this genome)
Step 1: Sulfur-carrier protein => Adenylyl-[sulfur-carrier protein]. Sulfur-carrier protein + ATP <=> Adenylyl-[sulfur-carrier protein] + Diphosphate (R07459, EC 2.7.7.73). Catalysed by sulfur carrier protein ThiS adenylyltransferase: AB182_23775.
Step 2: Adenylyl-[sulfur-carrier protein] => Thiocarboxy-[sulfur-carrier protein]. [Enzyme]-S-sulfanylcysteine + Adenylyl-[sulfur-carrier protein] + Reduced acceptor <=> AMP + Thiocarboxy-[sulfur-carrier protein] + [Enzyme]-cysteine + Acceptor (R07461, EC 2.8.1.4). Catalysed by tRNA uracil 4-sulfurtransferase: AB182_19845.
Step 3: New starting compound: L-Tyrosine => Iminoglycine. L-Tyrosine + S-Adenosyl-L-methionine + Reduced acceptor <=> Iminoglycine + 4-Cresol + 5'-Deoxyadenosine + L-Methionine + Acceptor (R10246, EC 4.1.99.19). Catalysed by 2-iminoacetate synthase: thiH (AB182_23790).
Step 4: 1-Deoxy-D-xylulose 5-phosphate + Iminoglycine + Thiocarboxy-[sulfur-carrier protein] => 2-[(2R,5Z)-2-Carboxy-4-methylthiazol-5(2H)-ylidene]ethyl phosphate. 1-Deoxy-D-xylulose 5-phosphate + Iminoglycine + Thiocarboxy-[sulfur-carrier protein] <=> 2-[(2R,5Z)-2-Carboxy-4-methylthiazol-5(2H)-ylidene]ethyl phosphate + Sulfur-carrier protein + 2 H2O (R10247, EC 2.8.1.10). Catalysed by thiazole synthase: AB182_23785.
Step 5: 2-[(2R,5Z)-2-Carboxy-4-methylthiazol-5(2H)-ylidene]ethyl phosphate => 2-(2-Carboxy-4-methylthiazol-5-yl)ethyl phosphate. Reaction R09977. No gene is listed for this step.
Step 6: New starting compound: Aminoimidazole ribotide => 4-Amino-2-methyl-5-(phosphooxymethyl)pyrimidine. Aminoimidazole ribotide + S-Adenosyl-L-methionine <=> 4-Amino-2-methyl-5-(phosphooxymethyl)pyrimidine + 5'-Deoxyadenosine + L-Methionine + Formate + CO (R03472, EC 4.1.99.17). Catalysed by phosphomethylpyrimidine synthase: AB182_23765.
Step 7: 4-Amino-2-methyl-5-(phosphooxymethyl)pyrimidine => 4-Amino-5-hydroxymethyl-2-methylpyrimidine diphosphate. ATP + 4-Amino-2-methyl-5-(phosphooxymethyl)pyrimidine <=> ADP + 4-Amino-5-hydroxymethyl-2-methylpyrimidine diphosphate (R04509, EC 2.7.4.7). Catalysed by hydroxymethylpyrimidine/phosphomethylpyrimidine kinase: AB182_07695.
Step 8: 4-Amino-5-hydroxymethyl-2-methylpyrimidine diphosphate + 2-(2-Carboxy-4-methylthiazol-5-yl)ethyl phosphate => Thiamin monophosphate. 4-Amino-5-hydroxymethyl-2-methylpyrimidine diphosphate + 2-(2-Carboxy-4-methylthiazol-5-yl)ethyl phosphate <=> Thiamin monophosphate + Diphosphate + CO2 (R10712, EC 2.5.1.3). Catalysed by thiamine-phosphate pyrophosphorylase: AB182_23770.
Step 9: Thiamin monophosphate => Thiamin diphosphate. ATP + Thiamin monophosphate <=> ADP + Thiamin diphosphate (R00617, EC 2.7.4.16). Catalysed by thiamine-monophosphate kinase: AB182_19875.

Thiamine salvage pathway, HMP/HET => TMP (module M00899, complete in this genome)
Step 1: 5-(2-Hydroxyethyl)-4-methylthiazole => 4-Methyl-5-(2-phosphooxyethyl)thiazole. ATP + 5-(2-Hydroxyethyl)-4-methylthiazole <=> ADP + 4-Methyl-5-(2-phosphooxyethyl)thiazole (R04448, EC 2.7.1.50). Catalysed by hydroxyethylthiazole kinase: AB182_07690.
Step 2: New starting compound: 4-Amino-5-hydroxymethyl-2-methylpyrimidine => 4-Amino-2-methyl-5-(phosphooxymethyl)pyrimidine. ATP + 4-Amino-5-hydroxymethyl-2-methylpyrimidine <=> ADP + 4-Amino-2-methyl-5-(phosphooxymethyl)pyrimidine (R03471, EC 2.7.1.49). Catalysed by hydroxymethylpyrimidine/phosphomethylpyrimidine kinase: AB182_07695.
Step 3: 4-Amino-2-methyl-5-(phosphooxymethyl)pyrimidine => 4-Amino-5-hydroxymethyl-2-methylpyrimidine diphosphate. Reaction R04509 (AB182_07695), as in step 7 of module M00127.
Step 4: 4-Amino-5-hydroxymethyl-2-methylpyrimidine diphosphate + 4-Methyl-5-(2-phosphooxyethyl)thiazole => Thiamin monophosphate. 4-Amino-5-hydroxymethyl-2-methylpyrimidine diphosphate + 4-Methyl-5-(2-phosphooxyethyl)thiazole <=> Diphosphate + Thiamin monophosphate (R03223, EC 2.5.1.3). Catalysed by thiamine-phosphate pyrophosphorylase: AB182_23770.

Further reactions
  Thiamin monophosphate => Thiamine. Thiamin monophosphate + H2O <=> Thiamine + Orthophosphate (R02135, EC 3.1.3.1, 3.1.3.100). Catalysed by alkaline phosphatase: AB182_20065; ribosome biogenesis GTPase / thiamine phosphate phosphatase: AB182_22945.
  Thiamin diphosphate => Thiamin monophosphate. Thiamin diphosphate + H2O <=> Thiamin monophosphate + Orthophosphate (R00615, EC 3.6.1.-). Catalysed by ribosome biogenesis GTPase / thiamine phosphate phosphatase: AB182_22945.
  Thiamin diphosphate => Thiamin triphosphate. Thiamin diphosphate + ADP <=> Thiamin triphosphate + AMP (R11319, EC 2.7.4.3). Catalysed by adenylate kinase: adk (AB182_19505).
  Thiamine => Thiamin monophosphate. ATP + Thiamine <=> ADP + Thiamin monophosphate (R02134, EC 2.7.1.89). Catalysed by thiamine kinase: thiK (AB182_09625).
  D-Glyceraldehyde 3-phosphate + Pyruvate => 1-Deoxy-D-xylulose 5-phosphate. Pyruvate + D-Glyceraldehyde 3-phosphate <=> 1-Deoxy-D-xylulose 5-phosphate + CO2 (R05636, EC 2.2.1.7). Catalysed by 1-deoxy-D-xylulose-5-phosphate synthase: AB182_19860.
  [Enzyme]-cysteine + L-Cysteine => [Enzyme]-S-sulfanylcysteine. [Enzyme]-cysteine + L-Cysteine <=> [Enzyme]-S-sulfanylcysteine + L-Alanine (R07460, EC 2.8.1.7). Catalysed by cysteine desulfurase: AB182_11855, AB182_05860.

Modules complete in this genome
  Thiamine biosynthesis, prokaryotes, AIR (+ DXP/tyrosine) => TMP/TPP (M00127)
  Thiamine salvage pathway, HMP/HET => TMP (M00899)
